Organism: Noviherbaspirillum humi. Proteins placed by automatic annotation (unreviewed entries).

Sub-pathway: CO(2) and NH(3) from urea (urease route)
Step 1 of 1: urease (EC 3.5.1.5). Genes: ureC (SAMN06265795_11217, A0A239J8J8), ureA (SAMN06265795_11215, A0A239J8N6), ureB (SAMN06265795_11216, A0A239J975)
  urea + 2 H2O + H(+) = hydrogencarbonate + 2 NH4(+) [RHEA:20557]

Pathway: urea degradation (nitrogen metabolism) in Noviherbaspirillum humi.
